Aminoacyl-tRNA synthetases in Pseudochrobactrum algeriensis

Genome GCF_018436245.1 (Alphaproteobacteria); 22 of 26 orthologous groups present.

- AlaS, Alanyl-tRNA synthetase (COG0013; EC 6.1.1.7): KHQ09_RS10120 (WP_213598068.1, 886 aa)
  tRNA(Ala) + L-alanine + ATP = L-alanyl-tRNA(Ala) + AMP + diphosphate
- ArgS, Arginyl-tRNA synthetase (COG0018; EC 6.1.1.19): KHQ09_RS10865 (WP_075654867.1, 585 aa)
  tRNA(Arg) + L-arginine + ATP = L-arginyl-tRNA(Arg) + AMP + diphosphate
- AspS, Aspartyl-tRNA synthetase (COG0173; EC 6.1.1.12): KHQ09_RS07555 (WP_213597450.1, 595 aa)
  tRNA(Asp) + L-aspartate + ATP = L-aspartyl-tRNA(Asp) + AMP + diphosphate
- CysS, Cysteinyl-tRNA synthetase (COG0215; EC 6.1.1.16): KHQ09_RS06770 (WP_213597241.1, 504 aa)
  tRNA(Cys) + L-cysteine + ATP = L-cysteinyl-tRNA(Cys) + AMP + diphosphate
- GatA, Asp-tRNAAsn/Glu-tRNAGln amidotransferase A subunit or related amidase (COG0154; EC 6.3.5.7): KHQ09_RS03785 (WP_213596406.1, 461 aa), KHQ09_RS08955 (WP_213597769.1, 493 aa), KHQ09_RS14415 (WP_213598953.1, 483 aa), KHQ09_RS15920 (WP_213599226.1, 440 aa)
  L-glutamyl-tRNA(Gln) + L-glutamine + ATP + H2O = L-glutaminyl-tRNA(Gln) + L-glutamate + ADP + phosphate + H(+)
- GatB, Asp-tRNAAsn/Glu-tRNAGln amidotransferase B subunit (COG0064): KHQ09_RS10735 (WP_022711466.1, 499 aa)
- GatC, Asp-tRNAAsn/Glu-tRNAGln amidotransferase C subunit (COG0721): KHQ09_RS08950 (WP_022712301.1, 95 aa)
- GlyS, Glycyl-tRNA synthetase beta subunit (COG0751; EC 6.1.1.14): KHQ09_RS05105 (WP_213596785.1, 732 aa)
  tRNA(Gly) + glycine + ATP = glycyl-tRNA(Gly) + AMP + diphosphate
- GlyQ, Glycyl-tRNA synthetase alpha subunit (COG0752; EC 6.1.1.14): KHQ09_RS05100 (WP_033316061.1, 322 aa)
  tRNA(Gly) + glycine + ATP = glycyl-tRNA(Gly) + AMP + diphosphate
- HisS, Histidyl-tRNA synthetase (COG0124; EC 6.1.1.21): KHQ09_RS05325 (WP_213596842.1, 507 aa)
  tRNA(His) + L-histidine + ATP = L-histidyl-tRNA(His) + AMP + diphosphate + H(+)
- IleS, Isoleucyl-tRNA synthetase (COG0060; EC 6.1.1.5): KHQ09_RS05385 (WP_213596859.1, 968 aa)
  tRNA(Ile) + L-isoleucine + ATP = L-isoleucyl-tRNA(Ile) + AMP + diphosphate
- LeuS, Leucyl-tRNA synthetase (COG0495; EC 6.1.1.4): KHQ09_RS15630 (WP_213599178.1, 871 aa)
  tRNA(Leu) + L-leucine + ATP = L-leucyl-tRNA(Leu) + AMP + diphosphate
- LysS, Lysyl-tRNA synthetase (class I) (COG1384; EC 6.1.1.6): KHQ09_RS04890 (WP_213596735.1, 549 aa)
  tRNA(Lys) + L-lysine + ATP = L-lysyl-tRNA(Lys) + AMP + diphosphate
- MetG, Methionyl-tRNA synthetase (COG0143; EC 6.1.1.10): KHQ09_RS09270 (WP_213597843.1, 512 aa)
  tRNA(Met) + L-methionine + ATP = L-methionyl-tRNA(Met) + AMP + diphosphate
- PheS, Phenylalanyl-tRNA synthetase alpha subunit (COG0016; EC 6.1.1.20): KHQ09_RS17625 (WP_075653947.1, 369 aa)
  tRNA(Phe) + L-phenylalanine + ATP = L-phenylalanyl-tRNA(Phe) + AMP + diphosphate + H(+)
- PheT, Phenylalanyl-tRNA synthetase beta subunit (COG0072; EC 6.1.1.20): KHQ09_RS17630 (WP_213599648.1, 805 aa)
  tRNA(Phe) + L-phenylalanine + ATP = L-phenylalanyl-tRNA(Phe) + AMP + diphosphate + H(+)
- ProS, Prolyl-tRNA synthetase (COG0442; EC 6.1.1.15): KHQ09_RS08040 (WP_213597549.1, 442 aa)
  tRNA(Pro) + L-proline + ATP = L-prolyl-tRNA(Pro) + AMP + diphosphate
- SerS, Seryl-tRNA synthetase (COG0172; EC 6.1.1.11): KHQ09_RS10825 (WP_022711483.1, 426 aa)
  (1) tRNA(Ser) + L-serine + ATP = L-seryl-tRNA(Ser) + AMP + diphosphate + H(+). (2) tRNA(Sec) + L-serine + ATP = L-seryl-tRNA(Sec) + AMP + diphosphate + H(+)
- TrpS, Tryptophanyl-tRNA synthetase (COG0180; EC 6.1.1.2): KHQ09_RS02870 (WP_213596172.1, 355 aa)
  tRNA(Trp) + L-tryptophan + ATP = L-tryptophyl-tRNA(Trp) + AMP + diphosphate + H(+)
- TyrS, Tyrosyl-tRNA synthetase (COG0162; EC 6.1.1.1): KHQ09_RS10645 (WP_213598190.1, 417 aa)
  tRNA(Tyr) + L-tyrosine + ATP = L-tyrosyl-tRNA(Tyr) + AMP + diphosphate + H(+)
- ThrS, Threonyl-tRNA synthetase (COG0441; EC 6.1.1.3): KHQ09_RS09025 (WP_213597783.1, 655 aa)
  tRNA(Thr) + L-threonine + ATP = L-threonyl-tRNA(Thr) + AMP + diphosphate + H(+)
- ValS, Valyl-tRNA synthetase (COG0525; EC 6.1.1.9): KHQ09_RS09355 (WP_213597874.1, 910 aa)
  tRNA(Val) + L-valine + ATP = L-valyl-tRNA(Val) + AMP + diphosphate
Not found in this genome: AsnS (COG0017), GRS1 (COG0423), LysU (COG1190), SepRS (COG2024)
